Organism: Streptococcus macacae NCTC 11558. Proteins placed by automatic annotation (unreviewed entries).

Member: UDP-glucose 4-epimerase (EC 5.1.3.2). Genes: galE_1 (STRMA_0940, G5JWG8), galE_2 (STRMA_1519, G5JWX6)
  UDP-alpha-D-glucose = UDP-alpha-D-galactose [RHEA:22168]

Pathway: galactose metabolism (carbohydrate metabolism) in Streptococcus macacae NCTC 11558.
